# Valine, leucine and isoleucine degradation - Mycobacterium shigaense
KEGG pathway mshg00280
Organism: Mycobacterium shigaense (Prokaryotes > Bacteria > Actinomycetota > Mycobacterium)
Projected from a reference pathway through KEGG orthologs, so not all of it need apply to this organism.
Class: Metabolism > Amino acid metabolism

Propanoyl-CoA metabolism, propanoyl-CoA => succinyl-CoA (module M00741, complete in this genome):
(1) Propanoyl-CoA => (S)-Methylmalonyl-CoA. ATP + Propanoyl-CoA + HCO3- <=> ADP + Orthophosphate + (S)-Methylmalonyl-CoA (R01859, EC 6.4.1.3). Catalysed by acetyl-CoA/propionyl-CoA/long-chain acyl-CoA carboxylase, biotin carboxylase, biotin carboxyl carrier protein: MSG_01150; acetyl-CoA/propionyl-CoA carboxylase carboxyl transferase subunit: accD6 (MSG_03172); propionyl-CoA/long-chain acyl-CoA carboxylase carboxyl transferase subunit: accD5 (MSG_01155); acyl-CoA carboxylase epsilon subunit: MSG_01154.
(2) (S)-Methylmalonyl-CoA <=> (R)-Methylmalonyl-CoA. (R)-Methylmalonyl-CoA <=> (S)-Methylmalonyl-CoA (R02765, EC 5.1.99.1). Catalysed by methylmalonyl-CoA/ethylmalonyl-CoA epimerase: MSG_03646.
(3) (R)-Methylmalonyl-CoA <=> Succinyl-CoA (R00833, EC 5.4.99.2). Catalysed by methylmalonyl-CoA mutase: mutA (MSG_02166), MSG_02167; methylmalonyl-CoA mutase, N-terminal domain: MSG_04334; methylmalonyl-CoA mutase, C-terminal domain: MSG_04333.

Leucine degradation, leucine => acetoacetate + acetyl-CoA (module M00036, partly present):
(1) L-Leucine <=> 4-Methyl-2-oxopentanoate. L-Leucine + 2-Oxoglutarate <=> 4-Methyl-2-oxopentanoate + L-Glutamate (R01090, EC 2.6.1.42). Catalysed by branched-chain amino acid aminotransferase: ilvE (MSG_03103).
(2) 4-Methyl-2-oxopentanoate + Enzyme N6-(lipoyl)lysine => [Dihydrolipoyllysine-residue (2-methylpropanoyl)transferase] S-(3-methylbutanoyl)dihydrolipoyllysine. Reaction R07601 then R07602. No gene is listed for this step.
(3) [Dihydrolipoyllysine-residue (2-methylpropanoyl)transferase] S-(3-methylbutanoyl)dihydrolipoyllysine => 3-Methylbutanoyl-CoA + Enzyme N6-(dihydrolipoyl)lysine. Reaction R04097. No gene is listed for this step.
(4) Enzyme N6-(dihydrolipoyl)lysine => Enzyme N6-(lipoyl)lysine. Enzyme N6-(dihydrolipoyl)lysine + NAD+ <=> Enzyme N6-(lipoyl)lysine + NADH + H+ (R07618, EC 1.8.1.4). Catalysed by dihydrolipoyl dehydrogenase: lpdC (MSG_00681).
(5) From the product of step 3: 3-Methylbutanoyl-CoA => 3-Methylcrotonyl-CoA. 3-Methylbutanoyl-CoA + FAD <=> 3-Methylcrotonyl-CoA + FADH2 (R04095, EC 1.3.8.7). Catalysed by acyl-CoA dehydrogenase: MSG_00034, MSG_00141, fadE1 (MSG_00265), MSG_00313, fadE4 (MSG_00424), MSG_01376, fadE23 (MSG_01384), MSG_02031, MSG_02033, fadE13 (MSG_04067), MSG_04282, MSG_04810.
(6) 3-Methylcrotonyl-CoA => 3-Methylglutaconyl-CoA. ATP + 3-Methylcrotonyl-CoA + HCO3- <=> ADP + Orthophosphate + 3-Methylglutaconyl-CoA (R04138, EC 6.4.1.4). Catalysed by 3-methylcrotonyl-CoA carboxylase alpha subunit: accA1 (MSG_03513); 3-methylcrotonyl-CoA carboxylase beta subunit: accD1 (MSG_03514).
(7) 3-Methylglutaconyl-CoA <=> (S)-3-Hydroxy-3-methylglutaryl-CoA. Reaction R02085. No gene is listed for this step.
(8) (S)-3-Hydroxy-3-methylglutaryl-CoA => Acetoacetate. (S)-3-Hydroxy-3-methylglutaryl-CoA <=> Acetyl-CoA + Acetoacetate (R01360, EC 4.1.3.4). Catalysed by hydroxymethylglutaryl-CoA lyase: MSG_01378.

Further reactions:
(S)-2-Methylbutanoyl-CoA => 2-Methylbut-2-enoyl-CoA. (S)-2-Methylbutanoyl-CoA + Acceptor <=> 2-Methylbut-2-enoyl-CoA + Reduced acceptor (R03172, EC 1.3.8.5, 1.3.8.7). Catalysed by acyl-CoA dehydrogenase: MSG_00034, MSG_00141, fadE1, MSG_00313, fadE4, MSG_01376, fadE23, MSG_02031, MSG_02033, fadE13, MSG_04282, MSG_04810; short-chain 2-methylacyl-CoA dehydrogenase: fadE19 (MSG_03512).
2-Methylbut-2-enoyl-CoA => (2S,3S)-3-Hydroxy-2-methylbutanoyl-CoA. (2S,3S)-3-Hydroxy-2-methylbutanoyl-CoA <=> 2-Methylbut-2-enoyl-CoA + H2O (R04204, EC 4.2.1.17). Catalysed by enoyl-CoA hydratase: echA17 (MSG_01516), echA12 (MSG_02143), echA14 (MSG_03508), echA8 (MSG_03954); 3-hydroxyacyl-CoA dehydrogenase / enoyl-CoA hydratase / 3-hydroxybutyryl-CoA epimerase: fadB (MSG_04212).
(2S,3S)-3-Hydroxy-2-methylbutanoyl-CoA <=> 2-Methylacetoacetyl-CoA. (2S,3S)-3-Hydroxy-2-methylbutanoyl-CoA + NAD+ <=> 2-Methylacetoacetyl-CoA + NADH + H+ (R04203, EC 1.1.1.35). Catalysed by 3-hydroxyacyl-CoA dehydrogenase / enoyl-CoA hydratase / 3-hydroxybutyryl-CoA epimerase: fadB.
2-Methylacetoacetyl-CoA => Propanoyl-CoA + Acetyl-CoA. Propanoyl-CoA + Acetyl-CoA <=> CoA + 2-Methylacetoacetyl-CoA (R00927, EC 2.3.1.16). Catalysed by acetyl-CoA acyltransferase: MSG_01227, ltp1 (MSG_01740), MSG_03241, MSG_03870, MSG_04280, fadA5 (MSG_04531), fadA6 (MSG_04543).
Acetyl-CoA <=> Acetoacetyl-CoA. 2 Acetyl-CoA <=> CoA + Acetoacetyl-CoA (R00238, EC 2.3.1.16, 2.3.1.9). Catalysed by acetyl-CoA C-acetyltransferase: fadA2 (MSG_00442), MSG_02493, MSG_02639, MSG_03241, MSG_03618, MSG_03645, fadA3 (MSG_03951), MSG_04084, MSG_04136, MSG_04213, MSG_04510, fadA5, fadA6; acetyl-CoA acyltransferase: MSG_01227, ltp1, MSG_03241, MSG_03870, MSG_04280, fadA5, fadA6.
2-Methylpropanoyl-CoA => 2-Methylprop-2-enoyl-CoA. 2-Methylpropanoyl-CoA + Acceptor <=> 2-Methylprop-2-enoyl-CoA + Reduced acceptor (R02661, EC 1.3.8.5, 1.3.8.7). Catalysed by acyl-CoA dehydrogenase: MSG_00034, MSG_00141, fadE1, MSG_00313, fadE4, MSG_01376, fadE23, MSG_02031, MSG_02033, fadE13, MSG_04282, MSG_04810; short-chain 2-methylacyl-CoA dehydrogenase: fadE19.
2-Methylprop-2-enoyl-CoA => (S)-3-Hydroxyisobutyryl-CoA. 2-Methylprop-2-enoyl-CoA + H2O <=> (S)-3-Hydroxyisobutyryl-CoA (R04224, EC 4.2.1.17). Catalysed by enoyl-CoA hydratase: echA17, echA12, echA14, echA8; 3-hydroxyacyl-CoA dehydrogenase / enoyl-CoA hydratase / 3-hydroxybutyryl-CoA epimerase: fadB.
(S)-3-Hydroxyisobutyrate <=> (S)-Methylmalonate semialdehyde. (S)-3-Hydroxyisobutyrate + NAD+ <=> (S)-Methylmalonate semialdehyde + NADH + H+ (R05066, EC 1.1.1.31). Catalysed by 3-hydroxyisobutyrate dehydrogenase: mmsB (MSG_00964), MSG_04272.
(S)-Methylmalonate semialdehyde => Methylmalonate. (S)-Methylmalonate semialdehyde + NAD+ + H2O <=> Methylmalonate + NADH + H+ (R03869, EC 1.2.1.3). Catalysed by aldehyde dehydrogenase (NAD+): MSG_00237, MSG_00310, MSG_00415, MSG_03551, MSG_03802, MSG_03871, aldA_2 (MSG_04428).
3-Methylcrotonyl-CoA <=> 3-Hydroxyisovaleryl-CoA. 3-Hydroxyisovaleryl-CoA <=> 3-Methylcrotonyl-CoA + H2O (R04137, EC 4.2.1.17). Catalysed by enoyl-CoA hydratase: echA17, echA12, echA14, echA8; 3-hydroxyacyl-CoA dehydrogenase / enoyl-CoA hydratase / 3-hydroxybutyryl-CoA epimerase: fadB.
Acetoacetate => Acetoacetyl-CoA. ATP + Acetoacetate + CoA <=> AMP + Diphosphate + Acetoacetyl-CoA (R01357, EC 6.2.1.16). Catalysed by acetoacetyl-CoA synthetase: MSG_00576.
L-Valine <=> 3-Methyl-2-oxobutanoic acid. L-Valine + 2-Oxoglutarate <=> 3-Methyl-2-oxobutanoic acid + L-Glutamate (R01214, EC 2.6.1.42). Catalysed by branched-chain amino acid aminotransferase: ilvE.
2-Methyl-3-oxopropanoate => Propanoyl-CoA. 2-Methyl-3-oxopropanoate + CoA + NAD+ <=> Propanoyl-CoA + CO2 + NADH + H+ (R00922, EC 1.2.1.27). Catalysed by malonate-semialdehyde dehydrogenase (acetylating) / methylmalonate-semialdehyde dehydrogenase: mmsA (MSG_00966).
L-Isoleucine <=> (S)-3-Methyl-2-oxopentanoic acid. L-Isoleucine + 2-Oxoglutarate <=> (S)-3-Methyl-2-oxopentanoic acid + L-Glutamate (R02199, EC 2.6.1.42). Catalysed by branched-chain amino acid aminotransferase: ilvE.
L-3-Aminoisobutanoate <=> (S)-Methylmalonate semialdehyde. L-3-Aminoisobutanoate + 2-Oxoglutarate <=> (S)-Methylmalonate semialdehyde + L-Glutamate (R04188, EC 2.6.1.22). Catalysed by 4-aminobutyrate aminotransferase / (S)-3-amino-2-methylpropionate transaminase / 5-aminovalerate transaminase: gabT (MSG_01956).

Compounds on the reference map, across all species:
Acetyl-CoA; Thiamin diphosphate; Succinyl-CoA; Propanoyl-CoA; L-Leucine; 3-Methyl-2-oxobutanoic acid; Acetoacetate; L-Valine; 4-Methyl-2-oxopentanoate; Acetoacetyl-CoA; 2-Methyl-3-oxopropanoate; (S)-3-Hydroxy-3-methylglutaryl-CoA; L-Isoleucine; 2-Methylpropanoyl-CoA; (S)-3-Methyl-2-oxopentanoic acid; (S)-Methylmalonyl-CoA; (R)-3-Amino-2-methylpropanoate; (R)-Methylmalonyl-CoA; Methylmalonate; 3-Methylbutanoyl-CoA; 3-Methylcrotonyl-CoA; 3-Methylglutaconyl-CoA; L-3-Aminoisobutanoate; 2-Methylacetoacetyl-CoA; 2-Methylbut-2-enoyl-CoA; 2-Methylprop-2-enoyl-CoA; (2S,3S)-3-Hydroxy-2-methylbutanoyl-CoA; Branched chain fatty acid; 3-Hydroxyisovaleryl-CoA; (S)-3-Hydroxyisobutyryl-CoA; (S)-3-Hydroxyisobutyrate; (S)-Methylmalonate semialdehyde; Enzyme N6-(lipoyl)lysine; Enzyme N6-(dihydrolipoyl)lysine; 3-Methyl-1-hydroxybutyl-ThPP; [Dihydrolipoyllysine-residue (2-methylpropanoyl)transferase] S-(3-methylbutanoyl)dihydrolipoyllysine; 2-Methyl-1-hydroxypropyl-ThPP; [Dihydrolipoyllysine-residue (2-methylpropanoyl)transferase] S-(2-methylpropanoyl)dihydrolipoyllysine; 2-Methyl-1-hydroxybutyl-ThPP; [Dihydrolipoyllysine-residue (2-methylpropanoyl)transferase] S-(2-methylbutanoyl)dihydrolipoyllysine; (S)-2-Methylbutanoyl-CoA; 3-Hydroxyisovalerate

Modules complete in this genome:
Propanoyl-CoA metabolism, propanoyl-CoA => succinyl-CoA (M00741)

Related pathways:
Citrate cycle (TCA cycle); Pyrimidine metabolism; Valine, leucine and isoleucine biosynthesis; Propanoate metabolism; Terpenoid backbone biosynthesis
